One subsystem of Path2Models BMID000000141232, a genome-scale metabolic model of Burkholderia vietnamiensis (strain G4 / LMG 22486): 14 reactions and 35 genes.
The model assigns no subsystems; reactions are grouped by the KEGG pathway of their KEGG reaction, so a group may be only a fragment of its pathway. Arrows are two-way because the pipeline did not curate directions.

1. O3-acetyl-L-serine:hydrogen-sulfide 2-amino-2-carboxyethyltransferase, EC 2.5.1.47, 2.5.1.49, 2.5.1.65, 4.2.99.8
   acetate + L-cysteine zwitterion ⇌ O-acetyl-L-serine zwitterion + hydrogen sulfide  (intracellular)
   Genes: Bcep1808_0976 or Bcep1808_5166 or MetaCyc_GJNA_1007_MONOMER
   KEGG R00897

2. acetyl-CoA:L-serine O-acetyltransferase, EC 2.3.1.30
   CoA + O-acetyl-L-serine zwitterion ⇌ acetyl-CoA(4-) + L-serine  (intracellular)
   Genes: Bcep1808_1985 or Bcep1808_3748 or Bcep1808_5986 or MetaCyc_GJNA_2043_MONOMER or MetaCyc_GJNA_3829_MONOMER or MetaCyc_GJNA_6074_MONOMER
   KEGG R00586

3. O4-succinyl-L-homoserine:hydrogen sulfide S-(3-amino-3-carboxypropyl)transferase, EC 2.5.1.-, 2.5.1.48, 4.2.99.9
   O-succinyl-L-homoserinate(1-) + hydrogen sulfide ⇌ homocysteine zwitterion + succinate(2-)  (intracellular)
   Genes: Bcep1808_4470
   KEGG R01288

4. Taurine, 2-oxoglutarate:O2 oxidoreductase (sulfite-forming), EC 1.14.11.17
   CO(2) + ammonioacetaldehyde + succinate(2-) + HSO(3)(-) ⇌ 2-oxoglutarate + taurine + dioxygen  (intracellular)
   Genes: Bcep1808_4970 or MetaCyc_GJNA_5053_MONOMER
   KEGG R05320

5. alkanesulfonate, reduced-FMN:oxygen oxidoreductase, EC 1.14.14.5
   2 H(+) + H2O + aldehyde + flavin mononucleotide + HSO(3)(-) ⇌ FMNH2 + dioxygen + an alkanesulfonate  (intracellular)
   Genes: MetaCyc_GJNA_1571_MONOMER or MetaCyc_GJNA_4907_MONOMER or MetaCyc_GJNA_5020_MONOMER
   KEGG R07210

6. hydrogen-sulfide:NADP+ oxidoreductase, EC 1.8.1.2, 1.8.2.2
   3 H2O + 3 NADP(+) + hydrogen sulfide ⇌ 3 H(+) + 3 NADPH + HSO(3)(-)  (intracellular)
   Genes: Bcep1808_2558 or Bcep1808_5043 or Bcep1808_6068 or MetaCyc_GJNA_6156_MONOMER or MetaCyc_GJNA_2628_MONOMER or MetaCyc_GJNA_5126_MONOMER
   KEGG R00858

7. adenosine 3',5'-bisphosphate,sulfite:oxidized-thioredoxin oxidoreductase (3'-phosphoadenosine-5'-phosphosulfate -forming), EC 1.8.4.8
   H(+) + thioredoxin disulfide + adenosine 3',5'-bisphosphate + HSO(3)(-) ⇌ thioredoxin + 3'-phosphoadenosine-5'-phosphosulfate  (intracellular)
   Genes: Bcep1808_2556 or MetaCyc_GJNA_6899_MONOMER or MetaCyc_GJNA_6156_MONOMER or MetaCyc_GJNA_2626_MONOMER
   KEGG R02021

8. ATP:adenylylsulfate 3'-phosphotransferase, EC 2.7.1.25
   H(+) + 3'-phosphoadenosine-5'-phosphosulfate + ADP ⇌ adenosine 5'-phosphosulfate + ATP  (intracellular)
   Genes: Bcep1808_0726 or Bcep1808_3209 or Bcep1808_3206 or MetaCyc_GJNA_748_MONOMER or MetaCyc_GJNA_3282_MONOMER
   KEGG R00509

9. ATP:sulfate adenylyltransferase, EC 2.7.7.4
   H(+) + ATP + sulfate ⇌ diphosphate(3-) + adenosine 5'-phosphosulfate  (intracellular)
   Genes: Bcep1808_2554 or Bcep1808_2555 or Bcep1808_3207 or Bcep1808_3209 or MetaCyc_GJNA_2624_MONOMER or MetaCyc_GJNA_2625_MONOMER or MetaCyc_GJNA_3280_MONOMER
   KEGG R00529

10. 3'-Phospho-5'-adenylyl sulfate 3'-phosphohydrolase, EC 3.1.3.7
   H2O + 3'-phosphoadenosine-5'-phosphosulfate ⇌ adenosine 5'-phosphosulfate + phosphate  (intracellular)
   Genes: Bcep1808_3206 or Bcep1808_0726 or Bcep1808_3209
   KEGG R00508

11. ADP:sulfate adenylyltransferase, EC 2.7.7.5
   H(+) + sulfate + ADP ⇌ adenosine 5'-phosphosulfate + phosphate  (intracellular)
   Genes: Bcep1808_2554 or Bcep1808_2555 or Bcep1808_3207 or Bcep1808_3209
   KEGG R00530

12. Adenylylsulfate sulfohydrolase, EC 3.6.2.1
   H2O + adenosine 5'-phosphosulfate ⇌ 2 H(+) + AMP + sulfate  (intracellular)
   Genes: Bcep1808_2554 or Bcep1808_2555 or Bcep1808_3207 or Bcep1808_3209
   KEGG R00531

13. Hydrogen-sulfide:ferredoxin oxidoreductase, EC 1.8.7.1
   8 H(+) + 3 reduced ferredoxin + HSO(3)(-) ⇌ 3 oxidized ferredoxin + 3 H2O + hydrogen sulfide  (intracellular)
   Genes: Bcep1808_2558 or Bcep1808_5043 or Bcep1808_6068 or MetaCyc_GJNA_6156_MONOMER
   KEGG R00859

14. hydrogen-sulfide:acceptor oxidoreductase, EC 1.8.99.1
   3 H2O + hydrogen sulfide + an oxidized electron acceptor ⇌ 6 H(+) + AH2 + HSO(3)(-)  (intracellular)
   Genes: Bcep1808_2558 or Bcep1808_5043 or Bcep1808_6068 or MetaCyc_GJNA_6156_MONOMER
   KEGG R00861

Genes: Bcep1808_2554, Bcep1808_2555, Bcep1808_3207, Bcep1808_3209, MetaCyc_GJNA_2624_MONOMER, MetaCyc_GJNA_2625_MONOMER, MetaCyc_GJNA_3280_MONOMER, Bcep1808_0726, Bcep1808_3206, MetaCyc_GJNA_748_MONOMER, MetaCyc_GJNA_3282_MONOMER, Bcep1808_4470, Bcep1808_0976, Bcep1808_5166, MetaCyc_GJNA_1007_MONOMER, Bcep1808_1985, Bcep1808_3748, Bcep1808_5986, MetaCyc_GJNA_2043_MONOMER, MetaCyc_GJNA_3829_MONOMER, MetaCyc_GJNA_6074_MONOMER, Bcep1808_4970, MetaCyc_GJNA_5053_MONOMER, Bcep1808_2556, MetaCyc_GJNA_6899_MONOMER, MetaCyc_GJNA_6156_MONOMER, MetaCyc_GJNA_2626_MONOMER, Bcep1808_2558, Bcep1808_5043, Bcep1808_6068, MetaCyc_GJNA_2628_MONOMER, MetaCyc_GJNA_5126_MONOMER, MetaCyc_GJNA_1571_MONOMER, MetaCyc_GJNA_4907_MONOMER, MetaCyc_GJNA_5020_MONOMER

Subsystem: Sulfur metabolism